Path2Models BMID000000140760: Glycine, serine and threonine metabolism
Organism: Methanosaeta thermophila (strain DSM 6194 / PT)
19 reactions and 36 genes.
The model assigns no subsystems; reactions are grouped by the KEGG pathway of their KEGG reaction, so a group may be only a fragment of its pathway. Arrows are two-way because the pipeline did not curate directions.

- ATP + L-aspartate(1-) <-> 4-phosphonato-L-aspartic acid(2-) + ADP in the intracellular. ATP:L-aspartate 4-phosphotransferase (EC 2.7.2.4), encoded by MTHE_RS06530 or MetaCyc_GHKI_483_MONOMER or MetaCyc_GHKI_868_MONOMER or MetaCyc_GHKI_1290_MONOMER.
- H(+) + 4-phosphonato-L-aspartic acid(2-) + NADPH <-> L-aspartate 4-semialdehyde + NADP(+) + phosphate in the intracellular. L-Aspartate-4-semialdehyde:NADP+ oxidoreductase (phosphorylating) (EC 1.2.1.11), encoded by asd or MetaCyc_GHKI_248_MONOMER or MetaCyc_GHKI_1169_MONOMER.
- H(+) + NADH(2-) + L-aspartate 4-semialdehyde <-> L-homoserine zwitterion + NAD(+) in the intracellular. L-Homoserine:NAD+ oxidoreductase (EC 1.1.1.3), encoded by MTHE_RS04390.
- H(+) + L-aspartate 4-semialdehyde + NADPH <-> L-homoserine zwitterion + NADP(+) in the intracellular. L-homoserine:NADP+ oxidoreductase (EC 1.1.1.3), encoded by MTHE_RS04390 or MetaCyc_GHKI_874_MONOMER.
- H(+) + O-phosphonato-L-homoserine(2-) + ADP <-> ATP + L-homoserine zwitterion in the intracellular. ATP:L-homoserine O-phosphotransferase (EC 2.7.1.39), no gene assigned.
- H2O + betaine aldehyde + NADP(+) <-> 2 H(+) + betaine + NADPH in the intracellular. p-Cumic alcohol:NADP+ oxidoreductase (EC 1.2.1.8), encoded by MTHE_RS02010.
- H2O + betaine aldehyde + NAD(+) <-> 2 H(+) + NADH(2-) + betaine in the intracellular. p-cumic alcohol:NAD+ oxidoreductase (EC 1.2.1.3, 1.2.1.8), encoded by MTHE_RS02010 or MetaCyc_GHKI_403_MONOMER.
- homocysteine zwitterion + betaine <-> N,N-dimethylglycine zwitterion + L-methionine zwitterion in the intracellular. Trimethylaminoacetate:L-homosysteine S-methyltransferase (EC 2.1.1.5), encoded by MTHE_RS08310.
- H(+) + NADH(2-) + 3-phospho-hydroxypyruvate <-> 3-phospho-D-glycerate + NAD(+) in the intracellular. 3-Phospho-D-glycerate:NAD+ 2-oxidoreductase (EC 1.1.1.95), encoded by serA or MetaCyc_GHKI_1260_MONOMER.
- 3-phospho-D-glycerate <-> 2-phospho-D-glycerate in the intracellular. 2-Phospho-D-glycerate 2,3-phosphomutase (EC 5.4.2.1, 5.4.2.4), encoded by gpmI or MTHE_RS02790 or MTHE_RS03890 or MetaCyc_GHKI_173_MONOMER or MetaCyc_GHKI_558_MONOMER or MetaCyc_GHKI_775_MONOMER.
- H(+) + NADH(2-) + lipoylprotein <-> dihydrolipoylprotein + NAD(+) in the intracellular. dihydrolipoylprotein:NAD+ oxidoreductase (EC 1.8.1.4), encoded by MTHE_RS04700.
- NH4(+) + dihydrolipoylprotein + (6R)-5,10-methylenetetrahydrofolate <-> (6S)-5,6,7,8-tetrahydrofolate + S(8)-aminomethyldihydrolipoylprotein in the intracellular. S-aminomethyldihydrolipoylprotein:(6S)-tetrahydrofolate aminomethyltransferase (ammonia-forming) (EC 2.1.2.10), encoded by glyA.
- (6R)-5,10-methylenetetrahydrofolate + H2O + glycine <-> L-serine + (6S)-5,6,7,8-tetrahydrofolate in the intracellular. 5,10-Methylenetetrahydrofolate:glycine hydroxymethyltransferase (EC 2.1.2.1), encoded by glyA or MetaCyc_GHKI_1278_MONOMER.
- H2O + O-phospho-L-serine <-> L-serine + phosphate in the intracellular. O-phospho-L-serine phosphohydrolase (EC 3.1.3.2, 3.1.3.26, 3.1.3.3, 3.1.3.8), encoded by serB or MetaCyc_GHKI_1041_MONOMER or MetaCyc_GHKI_1732_MONOMER.
- H(+) + CMP + 3-sn-phosphatidyl-L-serine <-> a CDP-diacylglycerol + L-serine in the intracellular. CDP-diacylglycerol:L-serine 3-phosphatidyltransferase (EC 2.7.8.8), encoded by pssA or MetaCyc_GHKI_1370_MONOMER.
- H2O + D-glyceraldehyde 3-phosphate + L-tryptophan zwitterion <-> L-serine + (1S,2R)-1-C-(indol-3-yl)glycerol 3-phosphate(2-) in the intracellular. L-serine hydro-lyase [adding 1-C-(indol-3-yl)glycerol 3-phosphate; L-tryptophan and glyceraldehyde-3-phosphate-forming] (EC 4.2.1.20), encoded by trpA or trpB or MTHE_RS06660 or MetaCyc_GHKI_198_MONOMER or MetaCyc_GHKI_199_MONOMER or MetaCyc_GHKI_1315_MONOMER.
- L-serine + glyoxylate <-> glycine + 3-hydroxypyruvate in the intracellular. L-Serine:glyoxylate aminotransferase (EC 2.6.1.45), encoded by glyA.
- O-phosphonato-L-homoserine(2-) + H2O <-> L-threonine zwitterion + phosphate in the intracellular. O-phospho-L-homoserine phosphate-lyase (adding water;L-threonine-forming) (EC 4.2.3.1, 4.2.99.2), encoded by thrC or MetaCyc_GHKI_1636_MONOMER.
- 2-oxoglutarate + O-phospho-L-serine <-> 3-phospho-hydroxypyruvate + L-glutamate in the intracellular. 3-Phosphoserine:2-oxoglutarate aminotransferase (EC 2.6.1.52), no gene assigned.